A KEGG organism pathway
Organism: Gekko japonicus (Schlegel's Japanese gecko) (Eukaryotes > Animals > Reptiles > Squamata)
Projected from a reference pathway through KEGG orthologs, so not all of it need apply to this organism.

## Interactions and regulation (reference wiring, genes placed by orthology)
INS activates IGF1R.
IGF1 activates IGF1R.
Progesterone is linked to 107125615 [PGR], AR and AURKA (relation type not given).
AURKA activates CPEB4 group (CPEB4, CPEB1, 107110245 [CPEB], 107121563 [CPEB]) by phosphorylation.
PRKACB/107117579 [PKA] inhibits 107107149 [CDC25C] by phosphorylation.
107107149 [CDC25C] activates CDK1 by dephosphorylation.
PLK1 activates CPEB4 group by phosphorylation.
MOS activates MAP2K1 by phosphorylation.
MOS inhibits PKMYT1 by phosphorylation.
MAP2K1 activates MAPK1/MAPK3 by phosphorylation.
MAPK1/MAPK3 activates RPS6KA1 group (RPS6KA1, RPS6KA3, RPS6KA2, 107107196 [RPS6KA]) by phosphorylation.
RPS6KA1 group activates BUB1 by phosphorylation.
RPS6KA1 group inhibits PKMYT1 by phosphorylation.
PKMYT1 inhibits CDK1 by phosphorylation.
BUB1 activates MAD2L1/MAD1L1/MAD2L2.
BUB1 acts indirectly on SGO1.
MAD2L1/MAD1L1/MAD2L2 inhibits ANAPC1 group (ANAPC1, ANAPC2, CDC27, ANAPC4, ANAPC5, CDC16, ANAPC7, CDC23, ANAPC10, ANAPC11, CDC26, ANAPC13, ANAPC15, ANAPC16) by phosphorylation.
SGO1 binds the complex of PPP2R5B group (PPP2R5B, PPP2R5C, PPP2R5D, PPP2R5A, PPP2R5E) + PPP2R1A/PPP2CA/107110575 [PPP2C].
The complex of PPP2R5B group + PPP2R1A/PPP2CA/107110575 [PPP2C] activates REC8.
The complex of SPDYC/107112965 [SPDY] + CDK1 activates 107107149 [CDC25C] by phosphorylation.
CDK2 activates 107107149 [CDC25C] by phosphorylation.
CALM2 group (CALM2, CALML4, CALML6, CALM3, CALM1, 107115205 [CALM]) activates PPP3CA/PPP3CC/PPP3R1 and CAMK2B group (CAMK2B, CAMK2A, 107110299 [CAMK2], 107122036 [CAMK2]).
PPP3CA/PPP3CC/PPP3R1 activates the complex of ANAPC1 group + CDC20 by dephosphorylation.
The complex of ANAPC1 group + CDC20 inhibits PTTG1 and CCNB1 by ubiquitination.
PTTG1 inhibits ESPL1.
ESPL1 inhibits REC8.
CAMK2B group inhibits FBXO43 and 107107149 [CDC25C] by phosphorylation.
FBXO43 inhibits CDC20.
The complex of RBX1/CUL1/SKP1 + FBXW11/BTRC inhibits FBXO5.
FBXO5 inhibits CDC20.
YWHAQ group (YWHAQ, YWHAB, YWHAZ, YWHAE, YWHAG, YWHAH) dissociates from 107107149 [CDC25C].
MAPK12 group (MAPK12, MAPK11, MAPK13, 107110975 [P38]) activates 107107149 [CDC25C] by phosphorylation.
PPP1CC/PPP1CB activates 107107149 [CDC25C] by dephosphorylation.
The complex of RBX1/CUL1/SKP1 + FBXW11/BTRC inhibits FBXO43.
The complex of CCNE2/CCNE1 + CDK2 inhibits ANAPC1 group by phosphorylation.
PPP2R1A/PPP2CA/107110575 [PPP2C] activates FBXO43 by dephosphorylation.
PLK1 inhibits FBXO43 by phosphorylation.
The complex of RBX1/CUL1/SKP1 + FBXW11/BTRC inhibits FBXO43.
The complex of ANAPC1 group + CDC20 inhibits CCNB2 by ubiquitination.
The complex of CDK1 + CCNB2 activates SLK, 107107149 [CDC25C] and CPEB4 group by phosphorylation.
SLK activates PLK1 by phosphorylation.
PLK1 activates 107107149 [CDC25C] by phosphorylation.
The complex of ANAPC1 group + CDC20 inhibits CCNB2 and PTTG1 by ubiquitination.
The complex of CCNB1 + CDK1 inhibits FBXO43 by phosphorylation.

## Genes
CDK1 (107114753): cyclin dependent kinase 1 [K02087; EC 2.7.11.22, 2.7.11.23]
BUB1 (107114594): BUB1 mitotic checkpoint serine/threonine kinase [K02178; EC 2.7.11.1]
CALM2 (107110993): calmodulin 2 [K02183]
CALML4 (107113282): calmodulin like 4 [K02183]
107115205: calmodulin [K02183]
CALML6 (107116092): calmodulin like 6 [K02183]
CALM3 (107117539): calmodulin 3 [K02183]
CALM1 (107120542): calmodulin 1 [K02183]
CDK2 (107105847): cyclin dependent kinase 2 [K02206; EC 2.7.11.22]
ESPL1 (107118969): extra spindle pole bodies like 1, separase [K02365; EC 3.4.22.49]
MAD2L1 (107117277): MAD2 mitotic arrest deficient-like 1 (yeast) [K02537]
CPEB4 (107109003): cytoplasmic polyadenylation element binding protein 4 [K02602]
107110245: cytoplasmic polyadenylation element-binding protein 3-like [K02602]
CPEB1 (107116757): cytoplasmic polyadenylation element binding protein 1 [K02602]
107121563: cytoplasmic polyadenylation element-binding protein 2-like [K02602]
SKP1 (107125984): S-phase kinase associated protein 1 [K03094]
CUL1 (107119625): cullin 1 [K03347]
ANAPC1 (107114598): anaphase promoting complex subunit 1 [K03348]
ANAPC2 (107115160): anaphase promoting complex subunit 2 [K03349]
CDC27 (107118451): cell division cycle 27 [K03350]
ANAPC4 (107115126): anaphase promoting complex subunit 4 [K03351]
ANAPC5 (107115889): anaphase promoting complex subunit 5 [K03352]
CDC16 (107125853): cell division cycle 16 [K03353]
ANAPC7 (107115883): anaphase promoting complex subunit 7 [K03354]
CDC23 (107111549): cell division cycle 23 [K03355]
ANAPC10 (107120273): anaphase promoting complex subunit 10 [K03357]
ANAPC11 (107118133): anaphase promoting complex subunit 11 [K03358]
CDC26 (107120426): cell division cycle 26 [K03359]
FBXW11 (107106744): F-box and WD repeat domain containing 11 [K03362]
BTRC (107114452): beta-transducin repeat containing E3 ubiquitin protein ligase [K03362]
CDC20 (107106429): cell division cycle 20 [K03363]
PPP2R1A (107124393): protein phosphatase 2 scaffold subunit Aalpha [K03456]
RBX1 (107117140): ring-box 1 [K03868; EC 2.3.2.32]
PRKACB (107117304): protein kinase cAMP-activated catalytic subunit beta [K04345; EC 2.7.11.11]
107117579: cAMP-dependent protein kinase catalytic subunit alpha [K04345; EC 2.7.11.11]
PPP3CA (107105761): protein phosphatase 3 catalytic subunit alpha [K04348; EC 3.1.3.16]
PPP3CC (107113004): protein phosphatase 3 catalytic subunit gamma [K04348; EC 3.1.3.16]
MOS (107113874): MOS proto-oncogene, serine/threonine kinase [K04367; EC 2.7.11.1]
MAP2K1 (107121194): mitogen-activated protein kinase kinase 1 [K04368; EC 2.7.12.2]
MAPK1 (107115252): mitogen-activated protein kinase 1 [K04371; EC 2.7.11.24]
MAPK3 (107117455): mitogen-activated protein kinase 3 [K04371; EC 2.7.11.24]
107107196: ribosomal protein S6 kinase alpha-6 [K04373; EC 2.7.11.1]
RPS6KA1 (107108893): ribosomal protein S6 kinase A1 [K04373; EC 2.7.11.1]
RPS6KA3 (107110539): ribosomal protein S6 kinase A3 [K04373; EC 2.7.11.1]
RPS6KA2 (107124531): ribosomal protein S6 kinase A2 [K04373; EC 2.7.11.1]
107110575: serine/threonine-protein phosphatase 2A catalytic subunit alpha isoform [K04382; EC 3.1.3.16]
PPP2CA (107125982): protein phosphatase 2 catalytic subunit alpha [K04382; EC 3.1.3.16]
MAPK12 (107110949): mitogen-activated protein kinase 12 [K04441; EC 2.7.11.24]
MAPK11 (107110955): mitogen-activated protein kinase 11 [K04441; EC 2.7.11.24]
107110975: mitogen-activated protein kinase 14 [K04441; EC 2.7.11.24]
MAPK13 (107119112): mitogen-activated protein kinase 13 [K04441; EC 2.7.11.24]
107110299: calcium/calmodulin-dependent protein kinase type II delta chain [K04515; EC 2.7.11.17]
CAMK2B (107117391): calcium/calmodulin dependent protein kinase II beta [K04515; EC 2.7.11.17]
107122036: calcium/calmodulin-dependent protein kinase type II subunit gamma-like [K04515; EC 2.7.11.17]
CAMK2A (107123332): calcium/calmodulin dependent protein kinase II alpha [K04515; EC 2.7.11.17]
INS (107123376): insulin-like [K04526]
ITPR1 (107116811): inositol 1,4,5-trisphosphate receptor type 1 [K04958]
ITPR2 (107125949): inositol 1,4,5-trisphosphate receptor type 2 [K04959]
ITPR3 (107117556): inositol 1,4,5-trisphosphate receptor type 3 [K04960]
IGF1R (107121607): insulin like growth factor 1 receptor [K05087; EC 2.7.10.1]
IGF1 (107119991): insulin like growth factor 1 [K05459]
PLCZ1 (107109019): phospholipase C zeta 1 [K05861; EC 3.1.4.11]
107121264: 1-phosphatidylinositol 4,5-bisphosphate phosphodiesterase zeta-1-like [K05861; EC 3.1.4.11]
107107149: M-phase inducer phosphatase 1-B-like [K05867; EC 3.1.3.48]
CCNB1 (107115487): cyclin B1 [K05868]
PPP3R1 (107114939): protein phosphatase 3 regulatory subunit B, alpha [K06268]
PPP1CC (107112146): protein phosphatase 1 catalytic subunit gamma [K06269; EC 3.1.3.16]
PPP1CB (107124492): protein phosphatase 1 catalytic subunit beta [K06269; EC 3.1.3.16]
CCNE2 (107109268): cyclin E2 [K06626]
CCNE1 (107111199): cyclin E1 [K06626]
YWHAE (107119435): tyrosine 3-monooxygenase/tryptophan 5-monooxygenase activation protein epsilon [K06630]
PLK1 (107126199): polo like kinase 1 [K06631; EC 2.7.11.21]
PKMYT1 (107105462): protein kinase, membrane associated tyrosine/threonine 1 [K06633; EC 2.7.11.1]
PTTG1 (107114410): pituitary tumor-transforming 1 [K06635]
SMC1B (107105467): structural maintenance of chromosomes 1B [K06636]
SMC1A (107117369): structural maintenance of chromosomes 1A [K06636]
SMC3 (107121823): structural maintenance of chromosomes 3 [K06669]
MAD1L1 (107119572): MAD1 mitotic arrest deficient like 1 [K06679]
ADCY1 (107119176): adenylate cyclase 1 [K08041; EC 4.6.1.1]
ADCY2 (107108835): adenylate cyclase 2 [K08042; EC 4.6.1.1]
ADCY3 (107124706): adenylate cyclase 3 [K08043; EC 4.6.1.1]
ADCY4 (107111738): adenylate cyclase 4 [K08044; EC 4.6.1.1]
107113906: adenylate cyclase type 5-like [K08045; EC 4.6.1.1]
ADCY6 (107120916): adenylate cyclase 6 [K08046; EC 4.6.1.1]
ADCY7 (107117185): adenylate cyclase 7 [K08047; EC 4.6.1.1]
ADCY8 (107119214): adenylate cyclase 8 [K08048; EC 4.6.1.1]
ADCY9 (107109291): adenylate cyclase 9 [K08049; EC 4.6.1.1]
107125615: progesterone receptor [K08556]
AR (107117553): androgen receptor [K08557]
SPDYC (107111022): speedy [K08694]
107112965: speedy [K08694]
SLK (107117938): STE20 like kinase [K08836; EC 2.7.11.1]
FBXO5 (107109008): F-box protein 5 [K10292]
FBXO43 (107105820): F-box protein 43 [K10318]
AURKA (107112514): aurora kinase A [K11481; EC 2.7.11.1]
SGO1 (107123662): shugoshin 1 [K11580]
PPP2R5B (107110121): protein phosphatase 2 regulatory subunit B'beta [K11584]
PPP2R5C (107116652): protein phosphatase 2 regulatory subunit B'gamma [K11584]
PPP2R5D (107123087): protein phosphatase 2 regulatory subunit B'delta [K11584]
PPP2R5A (107124204): protein phosphatase 2 regulatory subunit B'alpha [K11584]
PPP2R5E (107124785): protein phosphatase 2 regulatory subunit B'epsilon [K11584]
ANAPC13 (107106500): anaphase promoting complex subunit 13 [K12456]
REC8 (107115053): REC8 meiotic recombination protein [K13054]
STAG3 (107108040): stromal antigen 3 [K13055]
MAD2L2 (107117730): MAD2 mitotic arrest deficient-like 2 (yeast) [K13728]
YWHAQ (107112822): tyrosine 3-monooxygenase/tryptophan 5-monooxygenase activation protein theta [K16197]
YWHAB (107116159): tyrosine 3-monooxygenase/tryptophan 5-monooxygenase activation protein beta [K16197]
YWHAZ (107124741): tyrosine 3-monooxygenase/tryptophan 5-monooxygenase activation protein zeta [K16197]
YWHAG (107107681): tyrosine 3-monooxygenase/tryptophan 5-monooxygenase activation protein gamma [K16198]
YWHAH (107115108): tyrosine 3-monooxygenase/tryptophan 5-monooxygenase activation protein eta [K16198]
CCNB2 (107117975): cyclin B2 [K21770]
ANAPC15 (107115795): anaphase promoting complex subunit 15 [K25228]
ANAPC16 (107107388): anaphase promoting complex subunit 16 [K25229]

Name of this pathway: Oocyte meiosis - Gekko japonicus (Schlegel's Japanese gecko)
KEGG pathway gja04114
Class: Cellular Processes > Cell growth and death
